Thermofilum adornatum 1910b

Carbohydrate-active enzymes of this genome, by CAZy family (locus or protein name [GenBank protein]).
Taxonomy ID: 1365176
Lineage: cellular organisms; Archaea; Thermoproteati; Thermoproteota; Thermoprotei; Thermofilales; Thermofilaceae; Thermofilum
Glycoside Hydrolases (GH) in 13 proteins; GlycosylTransferases (GT) in 17 proteins; Carbohydrate Esterases (CE) in 2 proteins

GH1
  Cel40 (N186_00350; N186_RS00340) [AGT34468.1]
  N186_06760 (fragment) [AGT35690.1]
GH3
  Cel25 (N186_00235; N186_RS00225) [AGT34445.1]
GH4
  N186_08855 [AGT36107.1]
GH13
  N186_08320 [AGT36002.1]
GH38
  N186_07625 [AGT35863.1]
GH57
  N186_01600 [AGT34716.1]
  N186_01900 [AGT34775.1]
  N186_05600 [AGT35463.1]
  N186_08315 (fragment) [AGT36001.1]
GH65
  N186_07480 [AGT35834.1]
GH113
  N186_00280 [AGT34454.1]
GH130
  N186_07445 [AGT35827.1]
GT2
  N186_00740 [AGT34546.1]
  N186_01720 [AGT34739.1]
  N186_01880 [AGT34771.1]
  N186_07985 [AGT35935.1]
  N186_07990 [AGT35936.1]
  N186_08180 [AGT35974.1]
  N186_08195 [AGT35977.1]
  N186_09355 [AGT36207.1]
  N186_01350 [AGT34666.1]
  N186_07995 [AGT35937.1]
  N186_08000 [AGT35938.1]
GT4
  N186_08795 [AGT36095.1]
  N186_08005 [AGT35939.1]
  N186_08200 [AGT35978.1]
GT5
  N186_05595 [AGT35462.1]
GT35
  N186_00435 [AGT34485.1]
GT66
  N186_04540 [AGT35259.1]
CE9
  N186_06670 [AGT35672.1]
CE14
  N186_07120 [AGT35762.1]